L-homocysteine biosynthesis in Fervidobacterium gondwanense DSM 13020

Class: Amino-acid biosynthesis. Proteins placed by automatic annotation (unreviewed entries).

Sub-pathway: L-homocysteine from S-adenosyl-L-homocysteine
Step 1 of 1: adenosylhomocysteinase (EC 3.13.2.1). Genes: SAMN02745226_00849 (A0A1M7SF33)
  S-adenosyl-L-homocysteine + H2O = L-homocysteine + adenosine [RHEA:21708]
